Clusters of the STRING functional association network
Organism: Arabidopsis thaliana
Each line gives the genes, then the name.

F4J0P2_ARATH, F18F4.20, MXC17.10, BAM3-2, PVA42 -> Mixed, incl. Autophagy-related protein 16, and PapD-like superfamily
ISE2, DSE1, RH50, RH47, ABO6, RH26, SUV3 -> Mixed, incl. Plasmodesma organization, and Mitochondrion nucleoid
F21C20.110, F13M7.18, F6N18.8, F4P9.16, RABE1C, FPP4, CPN60A2, PAT12, MJC20.4, F4C21.19, T1B3.3, Dl4895c, F9H16.1, F1M20.30, emb2735, PP2C74, MOB1A, K16H17.10, Q9LSP5_ARATH, MZN1.13, F9K21.80, F9K21.70, ORP1D, MAP65-6, F18A5.120, L73G19.40, L73G19.60, RABD1 -> Mixed, incl. TBC/RABGAPs, and PPPDE peptidase domain
F21C20.110, F6N18.8, RABE1C, FPP4, CPN60A2, PAT12, F4C21.19, T1B3.3, Dl4895c, F9H16.1, F1M20.30, PP2C74, MOB1A, Q9LSP5_ARATH, MZN1.13, F9K21.80, F9K21.70, ORP1D, MAP65-6, L73G19.40, L73G19.60, RABD1 -> Mostly uncharacterized, incl. PPPDE peptidase domain, and PLATZ transcription factor
RABE1C, FPP4, CPN60A2, T1B3.3, Dl4895c, F9H16.1, F1M20.30, MOB1A, Q9LSP5_ARATH, MZN1.13, F9K21.80, F9K21.70, ORP1D, MAP65-6, L73G19.40, L73G19.60, RABD1 -> Mostly uncharacterized, incl. PPPDE peptidase domain, and GTP-dependent protein binding
RABE1C, Dl4895c, F9H16.1, F1M20.30, MZN1.13, F9K21.80, F9K21.70, L73G19.40, L73G19.60, RABD1 -> Mixed, incl. PPPDE peptidase domain, and GTP-dependent protein binding
Dl4895c, F9H16.1, F1M20.30, MZN1.13, L73G19.40 -> Mixed, incl. Negative regulation of plant-type hypersensitive response, and PPPDE peptidase domain
FPP4, T1B3.3, Q9LSP5_ARATH, ORP1D, MAP65-6 -> Mixed, incl. (Uracil-5)-methyltransferase family, and Filament-like plant protein
F21C20.110, F6N18.8, PAT12, F4C21.19, PP2C74 -> Mixed, incl. Surfactant metabolism, and Drought recovery
A8MQR1_ARATH, F4IWC6_ARATH, HMGB5, T27A16.23, M300_ARATH, Q1PEN6_ARATH, CPK3, PIRL9, ORP2A, EULS3, K6A12_3, AT5, MDC12.9, VAMP714, T5L23.9 -> Mostly uncharacterized, incl. ProlycopenC2 and GRAM domain-containing protein At1g03370/At5g50170-like, and Ricin B-like lectins
A8MQR1_ARATH, F4IWC6_ARATH, PIRL9, K6A12_3, MDC12.9, T5L23.9 -> Mixed, incl. ProlycopenC2 and GRAM domain-containing protein At1g03370/At5g50170-like, and Plant protein 1589 of unknown function (A_thal_3526)
HMGB5, T27A16.23, CPK3, ORP2A, EULS3 -> Mixed, incl. Ricin B-like lectins, and High mobility group protein HMGB, plant
MSJ1.24, WLIN2A, PLIM2A, UGT71C2, T24G5.150, PLIM2B, FLOT1, 24F17.7, T24G5.140, F8K4.10, T24G5.130, T1N6.18, Q8VZJ5_ARATH, REM1.4, MPH15.13, DAR7, F8L15.19, DMP1, MAN6, EXPA13, F24M12.40, F13D4.60, F1E22.9 -> Mixed, incl. GPI-anchored protein At5g19230-like, and LIM domain
WLIN2A, PLIM2A, PLIM2B, 24F17.7, T24G5.140, F8K4.10, T24G5.130, T1N6.18, Q8VZJ5_ARATH, MPH15.13, DAR7, F8L15.19, MAN6, EXPA13, F13D4.60 -> Mixed, incl. GPI-anchored protein At5g19230-like, and LIM domain
WLIN2A, PLIM2B, T24G5.140, T24G5.130, MPH15.13, DAR7, EXPA13 -> GPI-anchored protein At5g19230-like, and LIM domain
24F17.7, F8K4.10, Q8VZJ5_ARATH, F8L15.19, MAN6, F13D4.60 -> Mixed, incl. Cleft lip and palate transmembrane 1, and Ribonuclease H2 complex
MSJ1.24, UGT71C2, T24G5.150, F24M12.40, F1E22.9 -> Mixed, incl. Quercetin 3-O-glucosyltransferase activity, and GPI-anchored protein At5g19230-like
B3H5V7_ARATH, F9H16.14, F3M18.15, T20M3.11, F14G24.5, MEE22, TMN12, F22I13.30, MUF8.2, F18O9.50, INT4, HMGB14, F14M4.28, F4H5.15, UBC8, MBK23.26, T13M11.2, VSR7, MBM17.13, K16L22.3, STY17, CRK18, MSG15.17, F21F14.5, HTT5, HMGB12, PAT13, Q94K91_ARATH, T16O9.7, MYOB7, K18J17.25, MUF8.1, MSN9.9, CPP1, VSR6, COBL8, PAP2-2, RABA2B, SCAMP2, K21L13.18, PVA21, T17B22.10, F13I12.70, SINAT4, F17L22.160, MUB3, T3P18.15, F6G3.40 -> Mostly uncharacterized, incl. Protein of unknown function DUF2921, and Putative S-adenosyl-L-methionine-dependent methyltransferase
B3H5V7_ARATH, F14G24.5, TMN12, INT4, HMGB14, F14M4.28, F4H5.15, T13M11.2, VSR7, MBM17.13, STY17, CRK18, MSG15.17, F21F14.5, HMGB12, PAT13, T16O9.7, K18J17.25, CPP1, VSR6, COBL8, PAP2-2, RABA2B, SCAMP2, K21L13.18, T17B22.10, F17L22.160, F6G3.40 -> Mostly uncharacterized, incl. Protein of unknown function DUF2921, and Putative S-adenosyl-L-methionine-dependent methyltransferase
B3H5V7_ARATH, F14G24.5, TMN12, F14M4.28, T13M11.2, VSR7, MBM17.13, MSG15.17, PAT13, T16O9.7, K18J17.25, CPP1, VSR6, COBL8, RABA2B, SCAMP2, T17B22.10, F17L22.160 -> Mixed, incl. Protein of unknown function DUF2921, and EGF-like calcium-binding domain
F14G24.5, TMN12, F14M4.28, T13M11.2, MBM17.13, PAT13, T16O9.7, K18J17.25, CPP1, VSR6, COBL8, T17B22.10 -> Mostly uncharacterized, incl. Protein of unknown function DUF2921, and Probable O-methyltransferase UstE-like
TMN12, F14M4.28, PAT13, K18J17.25, CPP1, VSR6 -> Mixed, incl. Probable O-methyltransferase UstE-like, and Positive regulation of protein import into chloroplast stroma
INT4, HMGB14, F4H5.15, CRK18, F21F14.5, HMGB12, K21L13.18 -> Mixed, incl. Linker histone H1/H5, and Divergent PAP2 family
F9H16.14, F3M18.15, T20M3.11, MEE22, F22I13.30, MUF8.2, F18O9.50, UBC8, MBK23.26, K16L22.3, HTT5, Q94K91_ARATH, MYOB7, MUF8.1, MSN9.9, PVA21, F13I12.70, SINAT4, MUB3, T3P18.15 -> Mostly uncharacterized, incl. Domain of unknown function DUF1221, and 2-5 RNA ligase superfamily
F9H16.14, F3M18.15, T20M3.11, F22I13.30, F18O9.50, Q94K91_ARATH, MYOB7, MSN9.9, PVA21, SINAT4 -> Mixed, incl. 2-5 RNA ligase superfamily, and Transport and Golgi organisation 2
F3M18.15, T20M3.11, F22I13.30, MYOB7, MSN9.9 -> Mixed, incl. 2-5 RNA ligase superfamily, and Transport and Golgi organisation 2
MUF8.2, UBC8, MBK23.26, K16L22.3, MUF8.1, MUB3 -> Mixed, incl. Domain of unknown function DUF1221, and Nucleotide-sugar transporter
RPOT3, PFC1, RPOT1, DIM1B, RPOT2, SIGD -> Mitochondrial transcription initiation
F4IFY5_ARATH, MSL7, F4JB46_ARATH, DIR15, MCL19.12, STY8, VSR2, CYP18-3, SD31, MSR2, F26H11.12, T9A14_10, MNC17.12, F18G18.20, MAP70.1, MWD9.11, CHX14, F21F23.16, UGT89C1, CYP716A1, T12C14_60, SAUR7, pEARLI4, T11I11.170, F20M13.250 -> Mostly uncharacterized, incl. Magnesium transporter NIPA, and Phosphatidylinositol-specific phospholipase C, X domain
F4JB46_ARATH, DIR15, VSR2, SD31, MSR2, F26H11.12, T9A14_10, CHX14, UGT89C1, SAUR7, pEARLI4, T11I11.170, F20M13.250 -> Mixed, incl. Magnesium transporter NIPA, and Phosphatidylinositol-specific phospholipase C, X domain
DIR15, MSR2, F26H11.12, T9A14_10, SAUR7, pEARLI4, T11I11.170, F20M13.250 -> Mixed, incl. Magnesium transporter NIPA, and Phosphatidylinositol-specific phospholipase C, X domain
F4JB46_ARATH, VSR2, SD31, CHX14, UGT89C1 -> Mixed, incl. EGF-like calcium-binding domain, and Flavonol biosynthetic process
F4IFY5_ARATH, MSL7, MCL19.12, STY8, CYP18-3, MNC17.12, F18G18.20, MAP70.1, MWD9.11, F21F23.16, CYP716A1, T12C14_60 -> Mostly uncharacterized, incl. Interferon gamma signaling, and Meiosis-specific protein ASY3-like, coiled-coil
CYP18-3, F18G18.20, MWD9.11, F21F23.16, T12C14_60 -> Mixed, incl. Ras GTPase-activating protein-binding protein, and Cyclophilin-type peptidyl-prolyl cis-trans isomerase
F4IFY5_ARATH, MCL19.12, MNC17.12, MAP70.1, CYP716A1 -> Mixed, incl. Interferon gamma signaling, and Meiosis-specific protein ASY3-like, coiled-coil
A0JPZ2_ARATH, CBP60C, KIN14H, RXW8, RALFL13, T20K24.10, PER6, HIPP25, T20K24.6, T20K24.7, T20K24.15, PME10, SBT2.5, F19F24.4, NGA4, T29A15.230, IP5P11, EMB2261, Q5XV37_ARATH, SRF5, HIPP31, HIPP02, ZIP10, AT2G19160, PI4KG6, COR413IM1, HEC1, NHL3, MCL19.13, Q9LH98_ARATH, MZN14.5, HSFA1D, RLP40, Q9LT22_ARATH, F6N7.20, BIG2, LECRK62, TET13, PROT3, TULP1 -> Mostly uncharacterized, incl. Heavy metal binding protein HIPP-like, and Fn3-like domain
CBP60C, KIN14H, RALFL13, T20K24.10, PER6, HIPP25, T20K24.6, T20K24.7, T20K24.15, PME10, SBT2.5, F19F24.4, T29A15.230, SRF5, HIPP02, ZIP10, AT2G19160, Q9LH98_ARATH, HSFA1D, Q9LT22_ARATH, TET13, PROT3, TULP1 -> Mostly uncharacterized, incl. Fn3-like domain, and Proline transport
CBP60C, KIN14H, RALFL13, T20K24.10, HIPP25, T20K24.7, T20K24.15, PME10, SBT2.5, F19F24.4, T29A15.230, HIPP02, ZIP10, AT2G19160 -> Mostly uncharacterized, incl. Fn3-like domain, and Yippee family
RALFL13, T20K24.10, T20K24.7, T20K24.15, PME10, SBT2.5, F19F24.4, AT2G19160 -> Mixed, incl. Fn3-like domain, and Domain of unknown function DUF632
T20K24.6, Q9LT22_ARATH, TET13, PROT3, TULP1 -> Mixed, incl. Proline transport, and Tubby, C-terminal, conserved site
